A6HFH7
Organism: Rattus norvegicus (translated from human by orthology)
Identifier: A6HFH7

Regulation collected from pathway and interaction resources:
Tnfsf12 inhibits A6HFH7 [SIGNOR; PMID 17314137]
Gata3 induces transcription of A6HFH7 [HTRI, HTRIdb, DoRothEA confidence D; PMID 19559773]